Organism: Mus musculus (translated from human by orthology)

Regulation collected from pathway and interaction resources:
1. Hmga1 (High mobility group protein HMG-I/HMG-Y) induces transcription of [this gene product] [ExTRI, NTNU.Curated; PMID 10395674, 9746780]
2. Egr1 (Early growth response protein 1) regulates transcription of [this gene product] [PAZAR, ReMap, DoRothEA confidence B; PMID 20690147]
3. Esr1 (Estrogen receptor) regulates transcription of [this gene product] [HTRIdb, JASPAR, PAZAR, DoRothEA confidence C; PMID 18414489]
4. Hmga2 (High mobility group protein HMGI-C) induces transcription of [this gene product] [ExTRI, NTNU.Curated; PMID 10395674]
5. Pou2f1 induces transcription of [this gene product] [ExTRI, NTNU.Curated; PMID 10395674]

Target: Ly6e
Identifier: Q64253
Protein name: Lymphocyte antigen 6E